Lipoic acid metabolism - Frigoribacterium sp. NBH87
KEGG pathway frn00785
Organism: Frigoribacterium sp. NBH87 (Prokaryotes > Bacteria > Actinomycetota > Frigoribacterium)
Projected from a reference pathway through KEGG orthologs, so not all of it need apply to this organism.
Class: Metabolism > Metabolism of cofactors and vitamins

Pyruvate oxidation, pyruvate => acetyl-CoA (module M00307, complete in this genome)
1) Pyruvate + Thiamin diphosphate => 2-(alpha-Hydroxyethyl)thiamine diphosphate. Pyruvate + Thiamin diphosphate <=> 2-(alpha-Hydroxyethyl)thiamine diphosphate + CO2 (R00014, EC 1.2.4.1). Catalysed by pyruvate dehydrogenase E1 component: aceE (F1C15_00665).
2) 2-(alpha-Hydroxyethyl)thiamine diphosphate + Enzyme N6-(lipoyl)lysine <=> [Dihydrolipoyllysine-residue acetyltransferase] S-acetyldihydrolipoyllysine + Thiamin diphosphate (R03270, EC 1.2.4.1). Catalysed by pyruvate dehydrogenase E1 component: aceE.
3) [Dihydrolipoyllysine-residue acetyltransferase] S-acetyldihydrolipoyllysine => Acetyl-CoA + Enzyme N6-(dihydrolipoyl)lysine. Acetyl-CoA + Enzyme N6-(dihydrolipoyl)lysine <=> CoA + [Dihydrolipoyllysine-residue acetyltransferase] S-acetyldihydrolipoyllysine (R02569, EC 2.3.1.12). Catalysed by pyruvate dehydrogenase E2 component (dihydrolipoyllysine-residue acetyltransferase): sucB (F1C15_01295).
  Alternative to steps 1-3: Pyruvate => Acetyl-CoA. Pyruvate + CoA + NAD+ <=> Acetyl-CoA + CO2 + NADH + H+ (R00209, EC 1.2.1.104). Catalysed by pyruvate dehydrogenase E1 component: aceE; dihydrolipoyl dehydrogenase: lpdA (F1C15_01300); pyruvate dehydrogenase E2 component (dihydrolipoyllysine-residue acetyltransferase): sucB.
4) Enzyme N6-(dihydrolipoyl)lysine <=> Enzyme N6-(lipoyl)lysine. Enzyme N6-(dihydrolipoyl)lysine + NAD+ <=> Enzyme N6-(lipoyl)lysine + NADH + H+ (R07618, EC 1.8.1.4). Catalysed by dihydrolipoyl dehydrogenase: lpdA.

Glycine cleavage system (module M00621, complete in this genome)
1) Glycine + Lipoylprotein <=> [Protein]-S8-aminomethyldihydrolipoyllysine + CO2 (R03425, EC 1.4.4.2). Catalysed by glycine cleavage system P protein (glycine dehydrogenase): gcvP (F1C15_04965).
2) [Protein]-S8-aminomethyldihydrolipoyllysine + Tetrahydrofolate <=> Dihydrolipoylprotein + 5,10-Methylenetetrahydrofolate + Ammonia (R04125, EC 2.1.2.10). Catalysed by glycine cleavage system T protein (aminomethyltransferase): gcvT (F1C15_04975).
3) Dihydrolipoylprotein <=> Lipoylprotein. Dihydrolipoylprotein + NAD+ <=> Lipoylprotein + NADH + H+ (R03815, EC 1.8.1.4). Catalysed by dihydrolipoyl dehydrogenase: lpdA.
4) From the substrate of step 2: Glycine + Tetrahydrofolate => Ammonia + 5,10-Methylenetetrahydrofolate. Glycine + Tetrahydrofolate + NAD+ <=> 5,10-Methylenetetrahydrofolate + Ammonia + CO2 + NADH + H+ (R01221, EC 1.4.1.27). Catalysed by glycine cleavage system P protein (glycine dehydrogenase): gcvP; dihydrolipoyl dehydrogenase: lpdA; glycine cleavage system T protein (aminomethyltransferase): gcvT; glycine cleavage system H protein: gcvH (F1C15_04970).

Further reactions
  Links Enzyme N6-(dihydrolipoyl)lysine + 2-Methylpropanoyl-CoA and [Dihydrolipoyllysine-residue (2-methylpropanoyl)transferase] S-(2-methylpropanoyl)dihydrolipoyllysine. 2-Methylpropanoyl-CoA + Enzyme N6-(dihydrolipoyl)lysine <=> CoA + [Dihydrolipoyllysine-residue (2-methylpropanoyl)transferase] S-(2-methylpropanoyl)dihydrolipoyllysine (R02662, EC 2.3.1.168). Catalysed by 2-oxoisovalerate dehydrogenase E2 component (dihydrolipoyl transacylase): F1C15_10045.
  Links Enzyme N6-(dihydrolipoyl)lysine + (S)-2-Methylbutanoyl-CoA and [Dihydrolipoyllysine-residue (2-methylpropanoyl)transferase] S-(2-methylbutanoyl)dihydrolipoyllysine. (S)-2-Methylbutanoyl-CoA + Enzyme N6-(dihydrolipoyl)lysine <=> CoA + [Dihydrolipoyllysine-residue (2-methylpropanoyl)transferase] S-(2-methylbutanoyl)dihydrolipoyllysine (R03174, EC 2.3.1.168). Catalysed by 2-oxoisovalerate dehydrogenase E2 component (dihydrolipoyl transacylase): F1C15_10045.
  Links Enzyme N6-(dihydrolipoyl)lysine + 3-Methylbutanoyl-CoA and [Dihydrolipoyllysine-residue (2-methylpropanoyl)transferase] S-(3-methylbutanoyl)dihydrolipoyllysine. 3-Methylbutanoyl-CoA + Enzyme N6-(dihydrolipoyl)lysine <=> CoA + [Dihydrolipoyllysine-residue (2-methylpropanoyl)transferase] S-(3-methylbutanoyl)dihydrolipoyllysine (R04097, EC 2.3.1.168). Catalysed by 2-oxoisovalerate dehydrogenase E2 component (dihydrolipoyl transacylase): F1C15_10045.
  Links Thiamin diphosphate + 3-Methyl-2-oxobutanoic acid and 2-Methyl-1-hydroxypropyl-ThPP. 3-Methyl-2-oxobutanoic acid + Thiamin diphosphate <=> 2-Methyl-1-hydroxypropyl-ThPP + CO2 (R07599, EC 1.2.4.4). Catalysed by 2-oxoisovalerate dehydrogenase E1 component subunit alpha: F1C15_10055; 2-oxoisovalerate dehydrogenase E1 component subunit beta: F1C15_10050.
  Links 2-Methyl-1-hydroxypropyl-ThPP + Enzyme N6-(lipoyl)lysine and Thiamin diphosphate + [Dihydrolipoyllysine-residue (2-methylpropanoyl)transferase] S-(2-methylpropanoyl)dihydrolipoyllysine. 2-Methyl-1-hydroxypropyl-ThPP + Enzyme N6-(lipoyl)lysine <=> [Dihydrolipoyllysine-residue (2-methylpropanoyl)transferase] S-(2-methylpropanoyl)dihydrolipoyllysine + Thiamin diphosphate (R07600, EC 1.2.4.4). Catalysed by 2-oxoisovalerate dehydrogenase E1 component subunit alpha: F1C15_10055; 2-oxoisovalerate dehydrogenase E1 component subunit beta: F1C15_10050.
  Links Thiamin diphosphate + 4-Methyl-2-oxopentanoate and 3-Methyl-1-hydroxybutyl-ThPP. 4-Methyl-2-oxopentanoate + Thiamin diphosphate <=> 3-Methyl-1-hydroxybutyl-ThPP + CO2 (R07601, EC 1.2.4.4). Catalysed by 2-oxoisovalerate dehydrogenase E1 component subunit alpha: F1C15_10055; 2-oxoisovalerate dehydrogenase E1 component subunit beta: F1C15_10050.
  Links 3-Methyl-1-hydroxybutyl-ThPP + Enzyme N6-(lipoyl)lysine and Thiamin diphosphate + [Dihydrolipoyllysine-residue (2-methylpropanoyl)transferase] S-(3-methylbutanoyl)dihydrolipoyllysine. 3-Methyl-1-hydroxybutyl-ThPP + Enzyme N6-(lipoyl)lysine <=> [Dihydrolipoyllysine-residue (2-methylpropanoyl)transferase] S-(3-methylbutanoyl)dihydrolipoyllysine + Thiamin diphosphate (R07602, EC 1.2.4.4). Catalysed by 2-oxoisovalerate dehydrogenase E1 component subunit alpha: F1C15_10055; 2-oxoisovalerate dehydrogenase E1 component subunit beta: F1C15_10050.
  Links Thiamin diphosphate + (S)-3-Methyl-2-oxopentanoic acid and 2-Methyl-1-hydroxybutyl-ThPP. (S)-3-Methyl-2-oxopentanoic acid + Thiamin diphosphate <=> 2-Methyl-1-hydroxybutyl-ThPP + CO2 (R07603, EC 1.2.4.4). Catalysed by 2-oxoisovalerate dehydrogenase E1 component subunit alpha: F1C15_10055; 2-oxoisovalerate dehydrogenase E1 component subunit beta: F1C15_10050.
  Links 2-Methyl-1-hydroxybutyl-ThPP + Enzyme N6-(lipoyl)lysine and Thiamin diphosphate + [Dihydrolipoyllysine-residue (2-methylpropanoyl)transferase] S-(2-methylbutanoyl)dihydrolipoyllysine. 2-Methyl-1-hydroxybutyl-ThPP + Enzyme N6-(lipoyl)lysine <=> [Dihydrolipoyllysine-residue (2-methylpropanoyl)transferase] S-(2-methylbutanoyl)dihydrolipoyllysine + Thiamin diphosphate (R07604, EC 1.2.4.4). Catalysed by 2-oxoisovalerate dehydrogenase E1 component subunit alpha: F1C15_10055; 2-oxoisovalerate dehydrogenase E1 component subunit beta: F1C15_10050.
  (R)-Lipoate => Lipoyl-AMP. ATP + (R)-Lipoate <=> Diphosphate + Lipoyl-AMP (R07770, EC 6.3.1.20). Catalysed by lipoate---protein ligase: F1C15_11255.
  Octanoic acid => [Lipoyl-carrier protein E2]-N6-octanoyl-L-lysine. ATP + Octanoic acid + Lipoyl-carrier protein E2 <=> [Lipoyl-carrier protein E2]-N6-octanoyl-L-lysine + AMP + Diphosphate (R12429, EC 6.3.1.20). Catalysed by lipoate---protein ligase: F1C15_11255.
  (R)-Lipoate => Lipoylprotein. ATP + (R)-Lipoate + Glycine cleavage system H <=> Lipoylprotein + AMP + Diphosphate (R12433, EC 6.3.1.20). Catalysed by lipoate---protein ligase: F1C15_11255.
  Dihydrolipoate => Dihydrolipoyl-AMP. ATP + Dihydrolipoate <=> Dihydrolipoyl-AMP + Diphosphate (R12434). Catalysed by lipoate---protein ligase: F1C15_11255.
  (R)-Lipoate => Enzyme N6-(lipoyl)lysine. ATP + (R)-Lipoate + Lipoyl-carrier protein E2 <=> Enzyme N6-(lipoyl)lysine + AMP + Diphosphate (R12449, EC 6.3.1.20). Catalysed by lipoate---protein ligase: F1C15_11255.

Modules complete in this genome
  Glycine cleavage system (M00621)
  Pyruvate oxidation, pyruvate => acetyl-CoA (M00307)
